Lipopolysaccharide Biosynthesis / Recycling in Methyloversatilis discipulorum FAM1
Subsystem of EMBL GEMs Methyloversatilis discipulorum FAM1, a genome-scale metabolic model of Methyloversatilis discipulorum FAM1. It holds 31 reactions and 22 genes.
The model file names no subsystems; reactions are grouped by the subsystem or pathway that their identifiers have in BiGG, VMH, KEGG or MetaCyc, so a group may be only a fragment of its pathway.

- D-Arabinose 5-phosphate + H2O + Phosphoenolpyruvate -> 3-Deoxy-D-manno-octulosonate 8-phosphate + Phosphate in the cytosol. 3-deoxy -D-manno-octulosonic -acid 8-phosphate synthase (EC 2.5.1.55), encoded by kdsA [WP_019917732_1].
- H2O + 3-Deoxy-D-manno-octulosonate 8-phosphate -> 3-Deoxy-D-manno-2-octulosonate + Phosphate in the cytosol. 3-deoxy-manno-octulosonate-8-phosphatase (EC 3.1.3.45), encoded by METFAM1_RS0119320 [WP_019917203_1].
- CTP + 3-Deoxy-D-manno-2-octulosonate -> CMP-3-deoxy-D-manno-octulosonate + Diphosphate in the cytosol. 3-deoxy-manno-octulosonate cytidylyltransferase (EC 2.7.7.38), encoded by kdsB [WP_019918559_1].
- CMP-3-deoxy-D-manno-octulosonate + 2,3,2'3'-Tetrakis(beta-hydroxymyristoyl)-D-glucosaminyl-1,6-beta-D-glucosamine 1,4'-bisphosphate -> CMP + H+ + KDO-lipid IV(A) in the cytosol. 3-deoxy-D-manno-octulosonic acid transferase (EC 2.4.99.12), encoded by waaA [WP_019915715_1].
- CMP-3-deoxy-D-manno-octulosonate + KDO-lipid IV(A) -> CMP + H+ + KDO(2)-lipid IV(A) in the cytosol. 3-deoxy-D-manno-octulosonic acid transferase (EC 2.4.99.13), encoded by waaA [WP_019915715_1].
- Dodecanoyl-ACP (n-C12:0ACP) + KDO(2)-lipid IV(A) -> Acyl carrier protein + KDO(2)-lipid IV(A) with laurate in the cytosol. Endotoxin Synthesis (lauroyl transferase) (EC 2.3.1.241), encoded by WP_019915769.1.
- (R)-3-Hydroxytetradecanoyl-[acyl-carrier protein] + UDP-N-acetyl-D-glucosamine <-> Acyl carrier protein + UDP-3-O-(3-hydroxytetradecanoyl)-N-acetylglucosamine in the cytosol. UDP-N-acetylglucosamine acyltransferase (EC 2.3.1.129), encoded by WP_024300435.1 or (acpP [WP_019917806_1] and WP_024300435.1).
- H2O + UDP-3-O-(3-hydroxytetradecanoyl)-N-acetylglucosamine -> Acetate + UDP-3-O-(3-hydroxytetradecanoyl)-D-glucosamine in the cytosol. UDP-3-O-acetylglucosamine deacetylase (EC 3.5.1.108), encoded by lpxC [WP_019919301_1].
- (R)-3-Hydroxytetradecanoyl-[acyl-carrier protein] + UDP-3-O-(3-hydroxytetradecanoyl)-D-glucosamine -> Acyl carrier protein + H+ + UDP-2,3-bis(3-hydroxytetradecanoyl)glucosamine in the cytosol. UDP-3-O-(3-hydroxymyristoyl)glucosamine acyltransferase (EC 2.3.1.191), encoded by lpxD [WP_024300434_1].
- 2,3-Bis(3-hydroxytetradecanoyl)-beta-D-glucosaminyl 1-phosphate + UDP-2,3-bis(3-hydroxytetradecanoyl)glucosamine -> H+ + Lipid A Disaccharide + UDP in the cytosol. Lipid A disaccaride synthase (EC 2.4.1.182), encoded by lpxB [WP_019918217_1].
- ATP + Lipid A Disaccharide -> ADP + H+ + 2,3,2'3'-Tetrakis(beta-hydroxymyristoyl)-D-glucosaminyl-1,6-beta-D-glucosamine 1,4'-bisphosphate in the cytosol. Tetraacyldisaccharide 4'kinase (EC 2.7.1.130), encoded by lpxK [WP_019918561_1].
- H2O + UDP-2,3-bis(3-hydroxytetradecanoyl)glucosamine -> 2 H+ + 2,3-Bis(3-hydroxytetradecanoyl)-beta-D-glucosaminyl 1-phosphate + UMP in the cytosol. UDP-sugar hydrolase (EC 3.6.1.54), encoded by METFAM1_RS0100425 [WP_019917472_1].
- KDO(2)-lipid IV(A) with laurate + Myristoyl-ACP (n-C14:0ACP) -> Acyl carrier protein + KDO(2)-lipid (A) in the cytosol. Endotoxin Synthesis (myristoyl transferase) (EC 2.3.1.243), no gene assigned.
- ADP-L-glycero-D-manno-heptose + KDO(2)-lipid (A) -> ADP + H+ + Heptosyl-kdo2-lipidA in the cytosol. Heptosyltransferase I (LPS core synthesis) (EC 2.4), encoded by WP_019918863.1.
- ADP-L-glycero-D-manno-heptose + Heptosyl-kdo2-lipidA -> ADP + H+ + Heptosyl-heptosyl-kdo2-lipidA in the cytosol. Heptosyltransferase II (LPS core synthesis) (EC 2), no gene assigned.
- Heptosyl-heptosyl-kdo2-lipidA + UDPglucose -> H+ + UDP + Glucosyl-heptosyl-heptosyl-kdo2-lipidA in the cytosol. Glucosyltransferase (LPS core synthesis) (glucosyl-(1->4Hep1)-heptosyl-(1->3)-heptosyl-(1->5)-kdo2-lipidA), no gene assigned.
- ADP-L-glycero-D-manno-heptose + Glucosyl-heptosyl-heptosyl-kdo2-lipidA -> ADP + H+ + Heptosyl-glucosyl-heptosyl-heptosyl-kdo2-lipidA in the cytosol. Heptosyltransferase (LPS core synthesis) (heptosyl-(1->3Hep2)-glucosyl-(1->4Hep1)-heptosyl-(1->3)-heptosyl-(1->5)-kdo2-lipidA), no gene assigned.
- ATP [cytosol] + H2O [cytosol] + Heptosyl-glucosyl-heptosyl-heptosyl-kdo2-lipidA [cytosol] -> ADP [cytosol] + H+ [cytosol] + Phosphate [cytosol] + Heptosyl-glucosyl-heptosyl-heptosyl-kdo2-lipidA [periplasm]. Geobacter metallireucens modelified lipid A transport via ABC system (periplasm), encoded by METFAM1_RS0108400 [WP_019919164_1].
- Undecaprenyl phosphate-4-amino-4-deoxy-L-arabinose + Heptosyl-glucosyl-heptosyl-heptosyl-kdo2-lipidA -> Undecaprenyl phosphate + 4-Amino-4-deoxy-L-arabinose modified core oligosaccharide lipid A (G. metallireducens, variant 1) in the periplasm. 4-amino-4-deoxy-L-arabinotransferase (LPS lipid A modification, periplasmic face of membrane)), no gene assigned.
- ATP [cytosol] + H2O [cytosol] + 4-Amino-4-deoxy-L-arabinose modified core oligosaccharide lipid A (G. metallireducens, variant 1) [periplasm] -> ADP [cytosol] + H+ [cytosol] + Phosphate [cytosol] + 4-Amino-4-deoxy-L-arabinose modified core oligosaccharide lipid A (G. metallireducens, variant 1) [extracellular space]. G. metallireducens core lipid A transport via ABC system (periplasm to extracellular), no gene assigned.
- Undecaprenyl phosphate [periplasm] -> Undecaprenyl phosphate [cytosol]. Undecaprenyl phosphate transport (cytoplasm to periplasm), no gene assigned.
- ATP [cytosol] + H2O [cytosol] + KDO(2)-lipid (A) [cytosol] -> ADP [cytosol] + H+ [cytosol] + Phosphate [cytosol] + KDO(2)-lipid (A) [periplasm]. Lipid A transport via ABC system (periplasm), encoded by msbA [WP_019915539_1] or METFAM1_RS0108400 [WP_019919164_1].
- KDO(2)-lipid (A) [periplasm] -> KDO(2)-lipid (A) [extracellular space]. Lipid A transport via vector (periplasm to extracellular), no gene assigned.
- Sedoheptulose 7-phosphate -> D-Glycero-D-manno-heptose 7-phosphate in the cytosol. Sedoheptulose 7-phosphate isomerase (EC 5.3.1.28), encoded by METFAM1_RS0109175 [WP_019919313_1].
- ATP + D-Glycero-D-manno-heptose 7-phosphate -> ADP + D-Glycero-D-manno-heptose 1,7-bisphosphate + H+ in the cytosol. D-glycero-D-manno-heptose 7-phosphate kinase, encoded by WP_019916587.1 or METFAM1_RS0100130 [WP_019917401_1] or rfaE1 [WP_019919103_1].
- D-Glycero-D-manno-heptose 1,7-bisphosphate + H2O -> D-Glycero-D-manno-heptose 1-phosphate + Phosphate in the cytosol. D-glycero-D-manno-heptose 1,7-bisphosphate phosphatase, no gene assigned.
- ATP + D-Glycero-D-manno-heptose 1-phosphate + H+ -> ADP-D-glycero-D-manno-heptose + Diphosphate in the cytosol. D-glycero-D-manno-hepose 1-phosphate adenyltransferase (EC 2.7.7.70), encoded by WP_019916587.1 or METFAM1_RS0100130 [WP_019917401_1] or rfaE1 [WP_019919103_1].
- ADP-D-glycero-D-manno-heptose -> ADP-L-glycero-D-manno-heptose in the cytosol. ADP-D-glycero-D-manno-heptose epimerase (EC 5.1.3.20), no gene assigned.
- Nicotinamide adenine dinucleotide + UDP-D-glucuronate -> CO2 + Nicotinamide adenine dinucleotide - reduced + UDP-4-keto-pyranose in the cytosol. UDP-glucuronate C-4'' decarboxylase (EC 1.1.1.305), encoded by METFAM1_RS0114180 [WP_019916007_1].
- L-Glutamate + UDP-4-keto-pyranose <-> 2-Oxoglutarate + Uridine 5''-diphospho-{beta}-4-deoxy-4-amino-L-arabinose in the cytosol. UDP-4''-ketopentose:UDP-4-amino-4-deoxy-L-arabinose aminotransferase (EC 2.6.1.87), encoded by pseC [WP_019915709_1] or WP_019916621.1.
- Undecaprenyl phosphate-4-amino-4-deoxy-L-arabinose [cytosol] -> Undecaprenyl phosphate-4-amino-4-deoxy-L-arabinose [periplasm]. Transport (cytoplasm to periplasm), no gene assigned.